L-serine biosynthesis in Eremomyces bilateralis CBS 781.70

Class: Amino-acid biosynthesis. Proteins placed by automatic annotation (unreviewed entries).

Sub-pathway: L-serine from 3-phospho-D-glycerate
Step 1 of 3: phosphoglycerate dehydrogenase (EC 1.1.1.95). Genes: P152DRAFT_516433 (A0A6G1FVI8)
  (2R)-3-phosphoglycerate + NAD(+) = 3-phosphooxypyruvate + NADH + H(+) [RHEA:12641]
Step 1 of 3: phosphoglycerate dehydrogenase (EC 1.1.1.95); 2-oxoglutarate reductase (EC 1.1.1.399). Genes: P152DRAFT_473105 (A0A6G1G5K5)
  (2R)-3-phosphoglycerate + NAD(+) = 3-phosphooxypyruvate + NADH + H(+) [RHEA:12641]
  (R)-2-hydroxyglutarate + NAD(+) = 2-oxoglutarate + NADH + H(+) [RHEA:49612]
Step 2 of 3: phosphoserine transaminase (EC 2.6.1.52). Genes: P152DRAFT_74481 (A0A6G1FYV4)
  O-phospho-L-serine + 2-oxoglutarate = 3-phosphooxypyruvate + L-glutamate [RHEA:14329]
  4-(phosphooxy)-L-threonine + 2-oxoglutarate = (R)-3-hydroxy-2-oxo-4-phosphooxybutanoate + L-glutamate [RHEA:16573]

Not placed at a step:
Other members. Genes: P152DRAFT_506726 (A0A6G1G7W3)
